Organism: Falsigemmobacter faecalis. Proteins placed by automatic annotation (unreviewed entries).

Sub-pathway: CO(2) and NH(3) from urea (urease route)
Step 1 of 1: urease (EC 3.5.1.5). Genes: ureA (EG244_08185, A0A3P3DMH3), ureC (EG244_08200, A0A3P3DPI9)
  urea + 2 H2O + H(+) = hydrogencarbonate + 2 NH4(+) [RHEA:20557]

Pathway: urea degradation (nitrogen metabolism) in Falsigemmobacter faecalis.
